One subsystem of 16bestgem Heterosigma akashiwo, a genome-scale metabolic model of Heterosigma akashiwo: 6 reactions and 5 genes.

- GTP + 2 hydroxyl radical -> 8-oxo-GTP + H2O in the cytosol. RXN-11409, no gene assigned.
- 8-oxo-GTP + H2O -> 8-oxo-GDP + phosphate + H+ in the cytosol. RXN-20667, encoded by H_akashiwo_Contig107_22_1.
- 8-oxo-GDP + H2O -> 8-oxo-GMP + phosphate + H+ in the cytosol. 8-oxo-dGDP phosphatase, encoded by (H_akashiwo_Contig1887_1_1 and H_akashiwo_Contig3_106_1) or (H_akashiwo_Contig63_49_1) or (H_akashiwo_Contig1148_12_1).
- dGTP + 2 hydroxyl radical -> 8-oxo-dGTP + H2O in the cytosol. RXN-11410, no gene assigned.
- 8-oxo-dGTP + H2O -> 8-oxo-dGDP + phosphate + H+ in the cytosol. RXN-20666, encoded by H_akashiwo_Contig107_22_1.
- 8-oxo-dGDP + H2O -> 8-oxo-dGMP + phosphate + H+ in the cytosol. 8-oxo-dGDP phosphatase, encoded by (H_akashiwo_Contig1887_1_1 and H_akashiwo_Contig3_106_1) or (H_akashiwo_Contig63_49_1) or (H_akashiwo_Contig1148_12_1).

Genes: H_akashiwo_Contig1887_1_1, H_akashiwo_Contig3_106_1, H_akashiwo_Contig63_49_1, H_akashiwo_Contig1148_12_1, H_akashiwo_Contig107_22_1

Subsystem: 8-oxo-(d)GTP detoxification II